Organism: Spiroplasma kunkelii CR2-3x. Proteins placed by automatic annotation (unreviewed entries).

Sub-pathway: UMP from uracil
Step 1 of 1: uracil phosphoribosyltransferase (EC 2.4.2.9). Genes: upp (SKUN_001597, A0A0K2JIN1)
  UMP + diphosphate = 5-phospho-alpha-D-ribose 1-diphosphate + uracil [RHEA:13017]

Pathway: UMP biosynthesis via salvage pathway (pyrimidine metabolism) in Spiroplasma kunkelii CR2-3x.
